One subsystem of EMBL GEMs Pediococcus inopinatus DSM 20285, a genome-scale metabolic model of Pediococcus inopinatus DSM 20285: 9 reactions and 1 gene.
The model file names no subsystems; reactions are grouped by the subsystem or pathway that their identifiers have in BiGG, VMH, KEGG or MetaCyc, so a group may be only a fragment of its pathway.

1. FASm220
   3 H+ + (S)-Methylmalonyl-CoA + 2 NADPH + Arachidic acid => CO2 + CoA + H2O + 2 NADP+ + Methyl behenic acid  (cytosol)
   Genes: WP_057773970.1

2. FASm240
   3 H+ + (S)-Methylmalonyl-CoA + 2 NADPH + Methyl behenic acid => CO2 + CoA + H2O + 2 NADP+ + Dimethyl lignoceric acid  (cytosol)
   Genes: WP_057773970.1

3. FASm260
   3 H+ + (S)-Methylmalonyl-CoA + 2 NADPH + Dimethyl lignoceric acid => CO2 + CoA + H2O + 2 NADP+ + Tri-methyl hexacosanoate  (cytosol)
   Genes: WP_057773970.1

4. FASm280
   3 H+ + (S)-Methylmalonyl-CoA + 2 NADPH + Tri-methyl hexacosanoate => CO2 + CoA + H2O + 2 NADP+ + Tetra-methyl octacosanoate  (cytosol)
   Genes: WP_057773970.1

5. PDIMAS
   2 H+ + 2 Tetra-methyl octacosanoate + Phthiocerol A => 2 H2O + Phthiocerol dimycocerosate A (Mtb)  (cytosol)

6. PREPTHS
   14 H+ + 2 Malonyl-CoA + 2 (S)-Methylmalonyl-CoA + 10 NADPH + Eicosanoyl-ACP (n-C20:0) => 2 CO2 + 4 CoA + 5 H2O + 10 NADP+ + Phthiocerol precursor bound ACP  (cytosol)

7. PREPHACPH
   H2O + Phthiocerol precursor bound ACP => Acyl carrier protein + H+ + Phthiocerol precursor  (cytosol)

8. PHTHDLS
   H+ + Phthiocerol precursor => CO2 + Phthiodolone  (cytosol)

9. PHTHS
   S-Adenosyl-L-methionine + NADPH + Phthiodolone => S-Adenosyl-L-homocysteine + NADP+ + Phthiocerol A  (cytosol)

Subsystem: Membrane Metabolism